One subsystem of EMBL GEMs Ralstonia solanacearum GMI1000, a genome-scale metabolic model of Ralstonia solanacearum GMI1000: 6 reactions and 8 genes.
The model file names no subsystems; reactions are grouped by the subsystem or pathway that their identifiers have in BiGG, VMH, KEGG or MetaCyc, so a group may be only a fragment of its pathway.

1. Isocitrate lyase, EC 4.1.3.1
   Isocitrate => Glyoxylate + Succinate  (cytosol)
   Genes: WP_043876583.1

2. Malic enzyme (NADP), EC 1.1.1.40
   L-Malate + NADP+ => CO2 + NADPH + Pyruvate  (cytosol)
   Genes: WP_011002054.1 or WP_011002674.1

3. Inorganic diphosphatase, EC 3.6.1.1
   H2O + Diphosphate => H+ + 2 Phosphate  (cytosol)
   Genes: surE or WP_011002272.1 or WP_016721725.1

4. Inorganic triphosphatase, EC 3.6.1.25
   H2O + Inorganic triphosphate => H+ + Phosphate + Diphosphate  (cytosol)
   Genes: surE or WP_016721725.1

5. Phosphoenolpyruvate carboxylase, EC 4.1.1.31
   CO2 + H2O + Phosphoenolpyruvate => H+ + Oxaloacetate + Phosphate  (cytosol)
   Genes: WP_011002281.1

6. Phosphoenolpyruvate carboxykinase, EC 4.1.1.49
   ATP + Oxaloacetate => ADP + CO2 + Phosphoenolpyruvate  (cytosol)
   Genes: WP_010999984.1

Genes: WP_043876583.1, WP_011002054.1, WP_011002674.1, surE, WP_011002272.1, WP_016721725.1, WP_011002281.1, WP_010999984.1

Subsystem: Anaplerotic Reactions